A KEGG organism pathway
Organism: Varroa jacobsoni (Eukaryotes > Animals > other Arthropods > Chelicerates)
Derived from the reference map by orthology, which does not show that the pathway is active here.

[Interactions and regulation (reference wiring, genes placed by orthology)]
* Key: -> activation, -| inhibition, => induced expression, =| repressed expression, --- binding, -+- dissociation, ..> indirect effect, -/- lost interaction, ... state change.
* Acetylcholine -> 111260249 [CHRM3] group (111260249 [CHRM3], 111271485 [CHRM3], 111264140 [CHRM3], 111266459 [CHRM3], 111269154 [CHRM4], 111269170 [CHRM5])
* L-Adrenaline/L-Noradrenaline -> 111270890 [ADRA1D] group (111270890 [ADRA1D], 111262332 [ADRA1D], 111270539 [ADRA2A], 111267618 [ADRB2])
* Dopamine -> 111262326 [DRD1]/111260439 [DRD2]/111270743 [DRD5]
* Calcitonin -> 111262694 [CALCR]/111271778 [CALCR]/111265399 [CALCRL]
* N-Acetylaspartylglutamate -> Nmdar1/111259464 [GRIN2B]
* 4-Aminobutanoate -> 111259779 [GABRA] group (111259779 [GABRA], 111271379 [GABRA], 111273701 [GABRA], 111268489 [GABRB], 111260018 [GABRB], 111260829 [GABRB], 111270603 [GABRB], 111272696 [GABRB], 111264473 [GABRB], 111265640 [GABRB], 111269010 [GABRR])
* Acetylcholine -> 111269923 [CHRNA7] group (111269923 [CHRNA7], 111258652 [CHRNA10], 111265919 [CHRNA10], 111267810 [CHRNA10])
* Serotonin -> 111258837 [HTR1] group (111258837 [HTR1], 111271510 [HTR2], 111267762 [HTR5], 111268594 [HTR7])
* ATP/UTP/ADP -> 111269893 [P2RX5]
* L-Glutamate -> Nmdar1 group (Nmdar1, 111263501 [GRIA3], 111262623 [GRID1], 111259464 [GRIN2B])
* L-Aspartate -> Nmdar1 group
* L-Cysteate -> Nmdar1 group
* L-Homocysteic acid -> Nmdar1 group
* Glycine -> 111259186 [GLRA2] group (111259186 [GLRA2], 111264862 [GLRA2], 111259969 [GLRA3], 111258556 [GLRA3])
* beta-Alanine -> 111259186 [GLRA2] group
* Taurine -> 111259186 [GLRA2] group
* Bombesin -> 111263119 [BRS3]
* L-Glutamate/L-Aspartate/L-Cysteate -> mGluR/111260807 [GRM5]/111265512 [GRM5]
* 4-Aminobutanoate -> GABA-B-R1/111262971 [GABBR]
* Progesterone -> 111266680 [PGRMC1_2]
* Progesterone -> 111266680 [PGRMC1_2]

[Genes]
* 111260249: uncharacterized protein LOC111260249 [K04131]
* 111271485: muscarinic acetylcholine receptor DM1-like [K04131]
* 111264140: 5-hydroxytryptamine receptor 2A-like [K04131]
* 111266459: muscarinic acetylcholine receptor DM1-like [K04131]
* 111269154: uncharacterized protein LOC111269154 isoform X1 [K04132]
* 111269170: 5-hydroxytryptamine receptor 1D-like [K04133]
* 111270890: alpha-1A adrenergic receptor-like [K04137]
* 111262332: alpha-1A adrenergic receptor-like [K04137]
* 111270539: probable G-protein coupled receptor No9 [K04138]
* 111267618: beta-2 adrenergic receptor-like [K04142]
* 111262326: dopamine receptor 1-like isoform X1 [K04144]
* 111260439: dopamine D2-like receptor [K04145]
* 111270743: melatonin receptor type 1B-B-like [K05840]
* 111258837: 5-hydroxytryptamine receptor-like [K04153]
* 111271510: 5-hydroxytryptamine receptor 2A-like [K04157]
* 111267762: beta-3 adrenergic receptor-like isoform X1 [K04161]
* 111268594: 5-hydroxytryptamine receptor 1-like isoform X1 [K04163]
* 111263119: neuropeptide CCHamide-1 receptor-like isoform X1 [K04170]
* 111269267: ovostatin-like [K03990]
* 111273723: cholecystokinin receptor type A-like [K04194]
* 111269471: pyrokinin-1 receptor-like [K05052]
* 111264007: pyrokinin-1 receptor-like isoform X1 [K05052]
* 111266030: pyrokinin-1 receptor-like isoform X1 [K05052]
* 111259998: growth hormone secretagogue receptor type 1-like isoform X1 [K08375]
* 111271604: neuropeptide SIFamide receptor-like [K08375]
* 111265359: cardioacceleratory peptide receptor-like isoform X1 [K08376]
* 111268200: neuropeptide SIFamide receptor-like [K04239]
* 111260306: neurophysin 1-like isoform X1 [K05243]
* 111268830: somatostatin receptor type 2-like [K04218]
* 111262617: substance-K receptor-like [K04223]
* TkR99D (111268856): tachykinin-like peptides receptor 99D isoform X1 [K04224]
* 111269965: tachykinin-like peptides receptor 86C [K04224]
* 111272198: vasopressin V1b receptor-like [K04228]
* 111270994: uncharacterized protein LOC111270994 isoform X1 [K01313; EC 3.4.21.5]
* 111266936: prolactin-releasing peptide receptor-like [K04314]
* 111265132: gonadotropin-releasing hormone II receptor-like [K04280]
* 111266443: gonadotropin-releasing hormone II receptor-like [K04280]
* 111259747: gonadotropin-releasing hormone receptor-like [K04280]
* 111269783: thyrotropin-releasing hormone receptor-like isoform X1 [K04282]
* 111271160: thyrotropin-releasing hormone receptor-like [K04282]
* Lgr3 (111258675): relaxin receptor 1-like [K04306]
* 111262694: calcitonin gene-related peptide type 1 receptor-like isoform X1 [K04576]
* 111271778: calcitonin gene-related peptide type 1 receptor-like [K04576]
* 111265399: calcitonin gene-related peptide type 1 receptor-like [K04577]
* 111263185: diuretic hormone receptor-like isoform X1 [K04578]
* 111264625: corticotropin-releasing factor receptor 1-like [K04578]
* 111265701: uncharacterized protein LOC111265701 isoform X1 [K04578]
* 111267806: corticotropin-releasing factor receptor 1-like isoform X1 [K04578]
* 111269009: corticotropin-releasing factor receptor 1-like [K04579]
* 111273135: corticotropin-releasing factor receptor 1-like [K04579]
* 111270946: secretin receptor-like isoform X1 [K04585]
* 111273572: parathyroid hormone/parathyroid hormone-related peptide receptor-like [K04585]
* 111266310: secretin receptor-like isoform X1 [K04585]
* 111265702: secretin receptor-like isoform X1 [K04587]
* 111268687: secretin receptor-like isoform X1 [K04588]
* mGluR (111270746): metabotropic glutamate receptor-like [K04606]
* 111260807: metabotropic glutamate receptor 5-like [K04604]
* 111265512: metabotropic glutamate receptor 1-like [K04604]
* GABA-B-R1 (111260262): gamma-aminobutyric acid type B receptor subunit 1-like isoform X1 [K04615]
* 111262971: gamma-aminobutyric acid type B receptor subunit 2-like [K04615]
* Nmdar1 (111270396): glutamate [NMDA] receptor subunit 1-like isoform X1 [K05208]
* 111259464: glutamate receptor ionotropic, NMDA 2B-like [K05210]
* 111259779: gamma-aminobutyric acid receptor alpha-like [K05175]
* 111271379: gamma-aminobutyric acid receptor subunit alpha-6-like isoform X1 [K05175]
* 111273701: gamma-aminobutyric acid receptor alpha-like isoform X1 [K05175]
* 111268489: gamma-aminobutyric acid receptor subunit beta-like isoform X1 [K05181]
* 111260018: gamma-aminobutyric acid receptor subunit beta-like isoform X1 [K05181]
* 111260829: gamma-aminobutyric acid receptor subunit beta-like isoform X1 [K05181]
* 111270603: gamma-aminobutyric acid receptor subunit beta-like [K05181]
* 111272696: gamma-aminobutyric acid receptor subunit beta-like [K05181]
* 111264473: gamma-aminobutyric acid receptor subunit beta-like isoform X1 [K05181]
* 111265640: gamma-aminobutyric acid receptor subunit beta-like [K05181]
* 111269010: gamma-aminobutyric acid receptor subunit rho-3-like isoform X1 [K05190]
* 111269923: acetylcholine receptor subunit delta-like isoform X1 [K04809]
* 111258652: acetylcholine receptor subunit beta-type acr-2-like [K04811]
* 111265919: neuronal acetylcholine receptor subunit alpha-10-like isoform X1 [K04811]
* 111267810: acetylcholine receptor subunit alpha-like isoform X1 [K04811]
* 111269893: P2X purinoceptor 4-like isoform X1 [K05219]
* 111263501: glutamate receptor 1-like [K05199]
* 111262623: uncharacterized protein LOC111262623 isoform X1 [K05206]
* 111259186: glycine receptor subunit alpha-2-like isoform X1 [K05194]
* 111264862: glycine receptor subunit alpha-2-like [K05194]
* 111259969: glycine receptor subunit alpha-2-like isoform X1 [K05195]
* 111258556: glycine receptor subunit alpha-3-like isoform X1 [K05195]
* 111266680: membrane-associated progesterone receptor component 2-like [K17278]

Name of this pathway: Neuroactive ligand-receptor interaction - Varroa jacobsoni
KEGG pathway vja04080
Class: Environmental Information Processing > Signaling molecules and interaction
